ω- hydroxylation of laurate

Organism: Arabidopsis thaliana Ler
Source: LerCyc enzyme list, placed on PMN pathways by enzyme name (computationally predicted pathway/genome database)

Reactions in order:
1. laurate + NADH + dioxygen + H+ => 12-hydroxylaurate + NAD+ + H2O (EC 1.14.13; RXN-11336)
   no enzyme is linked to this step in the database
2. laurate + NADPH + dioxygen + H+ => 11-hydroxydodecanoate + NADP+ + H2O (EC 1.14.13; RXN-11340)
   enzyme: laurate 11-monooxygenase, encoded by GENE-AXX17_AT3G47380

Genes (1): GENE-AXX17_AT3G47380

Identifier: PWY-6468
Pathway class: Unusual Fatty Acid Biosynthesis
Evidence in the reference record: computational

Summary (from the reference record of this pathway):
Omega fatty acids are hypothesized to play a role in cell signaling processes. They also present an alternate route for fatty acid metabolism. Mammalian omega hydroxylases such as the ones in rat and humans have shown to be responsible for the metabolism of arachidonic acid to its omega hydroxy derivatives reviewed here [PMID 11513330]. Fatty acid monooxygenases found in tubers were speculated to play a part in plant defense, as they form suberin. Their role in suberization during wound healing in tubers was demonstrated in studies conducted in 1978 [PMID 16662431], [PMID 710415]. Subsequently omega fatty acid hydroxylases have been demonstrated to play a role in plant defense in the model plant Arabidopsis [PMID 17868380]. Vicia sativa seedlings hydroxylate ω-1 laurate exclusively at the methyl terminus, and this has helped in the development of an experimental system to study the stereochemistry and regioselectivity of fatty acid hydroxylases. A single cytochrome P-450 isoenzyme from Vicia sativa microsomes are able to ω-hydroxylaurate and in-chain unsaturated analogs, and to epoxygenate 11-dodecenoic acid [PMID 1543735]. 11-Dodecynoic acid is a potent and specific inactivator of Vicia sativa [PMID 3341756] and Helianthus tuberosus lauric ω-hydroxylases [PMID 6742847].
